# Pentose phosphate pathway - Streptococcus sanguinis
KEGG pathway ssa00030
Organism: Streptococcus sanguinis (Prokaryotes > Bacteria > Bacilli > Streptococcus)
The steps and any description are KEGG's general ones. This genome's genes are matched to them by orthology.
Class: Metabolism > Carbohydrate metabolism

[Pentose phosphate pathway, oxidative phase, glucose-6P => ribulose-5P (module M00006, complete in this genome)]
1) beta-D-Glucose 6-phosphate => D-Glucono-1,5-lactone 6-phosphate. beta-D-Glucose 6-phosphate + NADP+ <=> D-Glucono-1,5-lactone 6-phosphate + NADPH + H+ (R02736, EC 1.1.1.363, 1.1.1.49). Catalysed by glucose-6-phosphate 1-dehydrogenase: gdh (SSA_1555). Alternatively: beta-D-Glucose 6-phosphate + NAD+ <=> D-Glucono-1,5-lactone 6-phosphate + NADH + H+ (R10907, EC 1.1.1.363). Catalysed by glucose-6-phosphate 1-dehydrogenase: gdh.
2) D-Glucono-1,5-lactone 6-phosphate => 6-Phospho-D-gluconate. D-Glucono-1,5-lactone 6-phosphate + H2O <=> 6-Phospho-D-gluconate (R02035, EC 3.1.1.31). Catalysed by 6-phosphogluconolactonase: SSA_0891.
3) 6-Phospho-D-gluconate => D-Ribulose 5-phosphate. 6-Phospho-D-gluconate + NADP+ <=> D-Ribulose 5-phosphate + CO2 + NADPH + H+ (R01528, EC 1.1.1.44). Catalysed by 6-phosphogluconate dehydrogenase: gnd (SSA_1811). Alternatively: 6-Phospho-D-gluconate + NAD+ <=> D-Ribulose 5-phosphate + CO2 + NADH + H+ (R10221, EC 1.1.1.343). Catalysed by 6-phosphogluconate dehydrogenase: gnd.

[Pentose phosphate pathway (Pentose phosphate cycle) (module M00004, partly present)]
1) beta-D-Glucose 6-phosphate => D-Glucono-1,5-lactone 6-phosphate. Reaction R02736 (gdh), as in step 1 of module M00006. Alternatively: Reaction R10907 (gdh), as in step 1 of module M00006.
2) D-Glucono-1,5-lactone 6-phosphate => 6-Phospho-D-gluconate. Reaction R02035 (SSA_0891), as in step 2 of module M00006.
3) 6-Phospho-D-gluconate => D-Ribulose 5-phosphate. Reaction R01528 (gnd), as in step 3 of module M00006. Alternatively: Reaction R10221 (gnd), as in step 3 of module M00006.
4) D-Ribulose 5-phosphate <=> D-Xylulose 5-phosphate (R01529, EC 5.1.3.1). Catalysed by ribulose-phosphate 3-epimerase: rpe (SSA_2119).
5) From the product of step 3: D-Ribulose 5-phosphate <=> D-Ribose 5-phosphate. D-Ribose 5-phosphate <=> D-Ribulose 5-phosphate (R01056, EC 5.3.1.6). Catalysed by ribose 5-phosphate isomerase A: rpiA (SSA_1261).
6) D-Ribose 5-phosphate + D-Xylulose 5-phosphate <=> Sedoheptulose 7-phosphate + D-Glyceraldehyde 3-phosphate. Sedoheptulose 7-phosphate + D-Glyceraldehyde 3-phosphate <=> D-Ribose 5-phosphate + D-Xylulose 5-phosphate (R01641, EC 2.2.1.1). Catalysed by transketolase: tkt (SSA_2075).
7) Sedoheptulose 7-phosphate + D-Glyceraldehyde 3-phosphate <=> D-Erythrose 4-phosphate + D-Fructose 6-phosphate. Reaction R08575. No gene is listed for this step.
8) D-Erythrose 4-phosphate + D-Xylulose 5-phosphate <=> D-Fructose 6-phosphate + D-Glyceraldehyde 3-phosphate. D-Fructose 6-phosphate + D-Glyceraldehyde 3-phosphate <=> D-Erythrose 4-phosphate + D-Xylulose 5-phosphate (R01067, EC 2.2.1.1). Catalysed by transketolase: tkt.
9) D-Fructose 6-phosphate <=> alpha-D-Glucose 6-phosphate. alpha-D-Glucose 6-phosphate <=> D-Fructose 6-phosphate (R13199, EC 5.3.1.9). Catalysed by glucose-6-phosphate isomerase: pgi (SSA_2183).
10) alpha-D-Glucose 6-phosphate <=> beta-D-Glucose 6-phosphate (R02739, EC 5.3.1.9). Catalysed by glucose-6-phosphate isomerase: pgi.

[Formaldehyde assimilation, ribulose monophosphate pathway (module M00345, partly present)]
1) D-Ribulose 5-phosphate + Formaldehyde <=> D-arabino-Hex-3-ulose 6-phosphate. Reaction R05338. No gene is listed for this step.
2) D-arabino-Hex-3-ulose 6-phosphate <=> D-Fructose 6-phosphate. Reaction R05339. No gene is listed for this step.
3) D-Fructose 6-phosphate => D-Fructose 1,6-bisphosphate. ATP + D-Fructose 6-phosphate <=> ADP + D-Fructose 1,6-bisphosphate (R00756, EC 2.7.1.11). Catalysed by 6-phosphofructokinase 1: pfk (SSA_0847).
4) D-Fructose 1,6-bisphosphate <=> D-Glyceraldehyde 3-phosphate. D-Fructose 1,6-bisphosphate <=> Glycerone phosphate + D-Glyceraldehyde 3-phosphate (R01068, EC 4.1.2.13). Catalysed by fructose-bisphosphate aldolase, class II: fba (SSA_1992).

[Further reactions]
* D-Ribose 5-phosphate <=> 5-Phospho-alpha-D-ribose 1-diphosphate. ATP + D-Ribose 5-phosphate <=> AMP + 5-Phospho-alpha-D-ribose 1-diphosphate (R01049, EC 2.7.6.1). Catalysed by ribose-phosphate pyrophosphokinase: prs (SSA_1212), prsA (SSA_0020).
* D-Glyceraldehyde 3-phosphate => 3-Phospho-D-glycerate. D-Glyceraldehyde 3-phosphate + NADP+ + H2O <=> 3-Phospho-D-glycerate + NADPH + H+ (R01058, EC 1.2.1.9). Catalysed by glyceraldehyde-3-phosphate dehydrogenase (NADP+): gapN (SSA_0774).
* D-Fructose 1,6-bisphosphate => D-Fructose 6-phosphate. D-Fructose 1,6-bisphosphate + H2O <=> D-Fructose 6-phosphate + Orthophosphate (R00762, EC 3.1.3.11). Catalysed by fructose-1,6-bisphosphatase III: SSA_1056.
* alpha-D-Glucose 6-phosphate <=> beta-D-Fructose 6-phosphate (R02740, EC 5.3.1.9). Catalysed by glucose-6-phosphate isomerase: pgi.
* alpha-D-Ribose 1-phosphate <=> D-Ribose 5-phosphate (R01057, EC 5.4.2.2, 5.4.2.7). Catalysed by phosphoglucomutase: pgm (SSA_1204); phosphopentomutase: deoB (SSA_1260).
* 2-Deoxy-D-ribose 1-phosphate <=> 2-Deoxy-D-ribose 5-phosphate (R02749, EC 5.4.2.7). Catalysed by phosphopentomutase: deoB.
* 2-Deoxy-D-ribose 5-phosphate <=> D-Glyceraldehyde 3-phosphate. 2-Deoxy-D-ribose 5-phosphate <=> D-Glyceraldehyde 3-phosphate + Acetaldehyde (R01066, EC 4.1.2.4). Catalysed by deoxyribose-phosphate aldolase: deoC (SSA_1036).

[Modules complete in this genome]
* PRPP biosynthesis, ribose-5P => PRPP (M00005)
* Pentose phosphate pathway, oxidative phase, glucose-6P => ribulose-5P (M00006)
